# Inositol phosphate metabolism - Haliaeetus leucocephalus (bald eagle)
KEGG pathway hle00562
Organism: Haliaeetus leucocephalus (bald eagle) (Eukaryotes > Animals > Birds > Accipitriformes)
Genes are placed on KEGG's reference pathway by orthology. The organism may not use every step.
Only part of this genome's gene assignments is listed here.
Class: Metabolism > Carbohydrate metabolism

## Inositol phosphate metabolism, PI=> PIP2 => Ins(1,4,5)P3 => Ins(1,3,4,5)P4 (module M00130, complete in this genome)
1. 1-Phosphatidyl-D-myo-inositol => 1-Phosphatidyl-1D-myo-inositol 4-phosphate. ATP + 1-Phosphatidyl-D-myo-inositol <=> ADP + 1-Phosphatidyl-1D-myo-inositol 4-phosphate (R03361, EC 2.7.1.67). Catalysed by phosphatidylinositol 4-kinase A: PI4KA (104840596); phosphatidylinositol 4-kinase type 2: PI4K2A (104830227); phosphatidylinositol 4-kinase B: PI4KB (104830516).
2. 1-Phosphatidyl-1D-myo-inositol 4-phosphate => 1-Phosphatidyl-D-myo-inositol 4,5-bisphosphate. ATP + 1-Phosphatidyl-1D-myo-inositol 4-phosphate <=> ADP + 1-Phosphatidyl-D-myo-inositol 4,5-bisphosphate (R03469, EC 2.7.1.68). Catalysed by 1-phosphatidylinositol-4-phosphate 5-kinase: PIP5K1A (104830519), PIP5K1B (104832420), PIP5K1C (104839737).
3. 1-Phosphatidyl-D-myo-inositol 4,5-bisphosphate => D-myo-Inositol 1,4,5-trisphosphate. 1-Phosphatidyl-D-myo-inositol 4,5-bisphosphate + H2O <=> D-myo-Inositol 1,4,5-trisphosphate + 1,2-Diacyl-sn-glycerol (R03435, EC 3.1.4.11). Catalysed by phosphatidylinositol phospholipase C, gamma-1: PLCG1 (104842031), 104842119; phosphatidylinositol phospholipase C, delta: PLCD1 (104827851), PLCD3 (104828008), PLCD4 (104832177); phosphatidylinositol phospholipase C, beta: PLCB2 (104829833), 104835260, PLCB4 (104836308), PLCB1 (104836447); phosphatidylinositol phospholipase C, gamma-2: PLCG2 (104839384); phosphatidylinositol phospholipase C, epsilon: PLCE1 (104830174); phosphatidylinositol phospholipase C, zeta: PLCZ1 (104830904); phosphatidylinositol phospholipase C, eta: PLCH2 (104838034), PLCH1 (104842529).
4. D-myo-Inositol 1,4,5-trisphosphate => 1D-myo-Inositol 1,3,4,5-tetrakisphosphate. ATP + D-myo-Inositol 1,4,5-trisphosphate <=> ADP + 1D-myo-Inositol 1,3,4,5-tetrakisphosphate (R03433, EC 2.7.1.127). Catalysed by 1D-myo-inositol-triphosphate 3-kinase: ITPKB (104838216), ITPKA (104839661).

## Inositol phosphate metabolism, Ins(1,3,4,5)P4 => Ins(1,3,4)P3 => myo-inositol (module M00131, complete in this genome)
1. 1D-myo-Inositol 1,3,4,5-tetrakisphosphate => 1D-myo-Inositol 1,3,4-trisphosphate. 1D-myo-Inositol 1,3,4,5-tetrakisphosphate + H2O <=> 1D-myo-Inositol 1,3,4-trisphosphate + Orthophosphate (R03430, EC 3.1.3.56). Catalysed by inositol polyphosphate 5-phosphatase INPP5A: INPP5A (104840790); inositol polyphosphate 5-phosphatase INPP5J/K: INPP5J (104829261), INPP5K (104835564).
2. 1D-myo-Inositol 1,3,4-trisphosphate => D-myo-Inositol 3,4-bisphosphate. 1D-myo-Inositol 1,3,4-trisphosphate + H2O <=> D-myo-Inositol 3,4-bisphosphate + Orthophosphate (R03427, EC 3.1.3.57). Catalysed by inositol polyphosphate 1-phosphatase: INPP1 (104830334).
3. D-myo-Inositol 3,4-bisphosphate => 1D-myo-Inositol 3-phosphate. D-myo-Inositol 3,4-bisphosphate + H2O <=> 1D-myo-Inositol 3-phosphate + Orthophosphate (R04372, EC 3.1.3.66). Catalysed by inositol polyphosphate-4-phosphatase: INPP4B (104831393), INPP4A (104836946).
4. 1D-myo-Inositol 3-phosphate => myo-Inositol. 1D-myo-Inositol 3-phosphate + H2O <=> myo-Inositol + Orthophosphate (R01187, EC 3.1.3.25). Catalysed by myo-inositol-1(or 4)-monophosphatase: IMPA1 (104836999), IMPA2 (104841578).

## Inositol phosphate metabolism, Ins(1,3,4)P3 => phytate (module M00132, complete in this genome)
1. 1D-myo-Inositol 1,3,4-trisphosphate => 1D-myo-Inositol 1,3,4,6-tetrakisphosphate. ATP + 1D-myo-Inositol 1,3,4-trisphosphate <=> ADP + 1D-myo-Inositol 1,3,4,6-tetrakisphosphate (R03429, EC 2.7.1.159). Catalysed by inositol-1,3,4-trisphosphate 5/6-kinase / inositol-tetrakisphosphate 1-kinase: ITPK1 (104841876).
2. 1D-myo-Inositol 1,3,4,6-tetrakisphosphate => 1D-myo-Inositol 1,3,4,5,6-pentakisphosphate. ATP + 1D-myo-Inositol 1,3,4,6-tetrakisphosphate <=> ADP + 1D-myo-Inositol 1,3,4,5,6-pentakisphosphate (R03478, EC 2.7.1.140). Catalysed by inositol-polyphosphate multikinase: IPMK (104839618).
3. 1D-myo-Inositol 1,3,4,5,6-pentakisphosphate => Phytic acid. Phytic acid + ADP <=> 1D-myo-Inositol 1,3,4,5,6-pentakisphosphate + ATP (R05202, EC 2.7.1.158). Catalysed by inositol-pentakisphosphate 2-kinase: IPPK (104832866).

## Further reactions
1-Phosphatidyl-D-myo-inositol => Inositol 1-phosphate. 1-Phosphatidyl-D-myo-inositol + H2O <=> Inositol 1-phosphate + 1,2-Diacyl-sn-glycerol (R03332, EC 3.1.4.11, 4.6.1.13). Catalysed by phosphatidylinositol phospholipase C, gamma-1: PLCG1, 104842119; 1-phosphatidylinositol phosphodiesterase: 104840161; phosphatidylinositol phospholipase C, delta: PLCD1, PLCD3, PLCD4; phosphatidylinositol phospholipase C, beta: PLCB2, 104835260, PLCB4, PLCB1; phosphatidylinositol phospholipase C, gamma-2: PLCG2; phosphatidylinositol phospholipase C, epsilon: PLCE1; phosphatidylinositol phospholipase C, zeta: PLCZ1; phosphatidylinositol phospholipase C, eta: PLCH2, PLCH1.
Inositol 1-phosphate => myo-Inositol. Inositol 1-phosphate + H2O <=> myo-Inositol + Orthophosphate (R01185, EC 3.1.3.25). Catalysed by myo-inositol-1(or 4)-monophosphatase: IMPA1, IMPA2.
3-Oxopropanoate => Acetyl-CoA. 3-Oxopropanoate + CoA + NAD+ <=> Acetyl-CoA + CO2 + NADH + H+ (R00705, EC 1.2.1.18, 1.2.1.27). Catalysed by malonate-semialdehyde dehydrogenase (acetylating) / methylmalonate-semialdehyde dehydrogenase: ALDH6A1 (104841797).
3-Oxopropanoate => Acetyl-CoA. 3-Oxopropanoate + CoA + NADP+ <=> Acetyl-CoA + CO2 + NADPH + H+ (R00706, EC 1.2.1.18). Catalysed by malonate-semialdehyde dehydrogenase (acetylating) / methylmalonate-semialdehyde dehydrogenase: ALDH6A1.
Glycerone phosphate => D-Glyceraldehyde 3-phosphate. D-Glyceraldehyde 3-phosphate <=> Glycerone phosphate (R01015, EC 5.3.1.1). Catalysed by triosephosphate isomerase (TIM): TPI1 (104831775).
myo-Inositol => D-Glucuronate. myo-Inositol + Oxygen <=> D-Glucuronate + H2O (R01184, EC 1.13.99.1). Catalysed by inositol oxygenase: MIOX (104830868).
1-Phosphatidyl-D-myo-inositol => 1-Phosphatidyl-1D-myo-inositol 3-phosphate. ATP + 1-Phosphatidyl-D-myo-inositol <=> ADP + 1-Phosphatidyl-1D-myo-inositol 3-phosphate (R03362, EC 2.7.1.137, 2.7.1.154). Catalysed by phosphatidylinositol 3-kinase: PIK3C3 (104830887); phosphatidylinositol-4-phosphate 3-kinase: PIK3C2A (104829531), PIK3C2G (104831018), PIK3C2B (104839589).
1-Phosphatidyl-1D-myo-inositol 3-phosphate => 1-Phosphatidyl-D-myo-inositol. 1-Phosphatidyl-1D-myo-inositol 3-phosphate + H2O <=> 1-Phosphatidyl-D-myo-inositol + Orthophosphate (R03363, EC 3.1.3.64, 3.1.3.67). Catalysed by myotubularin: MTM1 (104832646); phosphatidylinositol-3,4,5-trisphosphate 3-phosphatase and dual-specificity protein phosphatase PTEN: PTEN (104830792).
Phosphatidylinositol-3,4,5-trisphosphate => 1-Phosphatidyl-D-myo-inositol 4,5-bisphosphate. Phosphatidylinositol-3,4,5-trisphosphate + H2O <=> 1-Phosphatidyl-D-myo-inositol 4,5-bisphosphate + Orthophosphate (R04513, EC 3.1.3.67). Catalysed by phosphatidylinositol-3,4,5-trisphosphate 3-phosphatase and dual-specificity protein phosphatase PTEN: PTEN.
1-Phosphatidyl-D-myo-inositol 4,5-bisphosphate => 1-Phosphatidyl-1D-myo-inositol 4-phosphate. 1-Phosphatidyl-D-myo-inositol 4,5-bisphosphate + H2O <=> 1-Phosphatidyl-1D-myo-inositol 4-phosphate + Orthophosphate (R04404, EC 3.1.3.36). Catalysed by inositol polyphosphate 5-phosphatase INPP5B/F: OCRL (104831497), INPP5B (104837078); inositol polyphosphate 5-phosphatase INPP5E: INPP5E (104833843); synaptojanin: SYNJ2 (104840699), SYNJ1 (104842738).
1-Phosphatidyl-1D-myo-inositol 4-phosphate => 1-Phosphatidyl-1D-myo-inositol 3,4-bisphosphate. ATP + 1-Phosphatidyl-1D-myo-inositol 4-phosphate <=> ADP + 1-Phosphatidyl-1D-myo-inositol 3,4-bisphosphate (R05795, EC 2.7.1.154). Catalysed by phosphatidylinositol-4-phosphate 3-kinase: PIK3C2A, PIK3C2G, PIK3C2B.
1-Phosphatidyl-1D-myo-inositol 3,4-bisphosphate => 1-Phosphatidyl-1D-myo-inositol 3-phosphate. 1-Phosphatidyl-1D-myo-inositol 3,4-bisphosphate + H2O <=> 1-Phosphatidyl-1D-myo-inositol 3-phosphate + Orthophosphate (R07299, EC 3.1.3.66). Catalysed by inositol polyphosphate-4-phosphatase: INPP4B, INPP4A.
1-Phosphatidyl-1D-myo-inositol 3-phosphate => 1-Phosphatidyl-1D-myo-inositol 3,5-bisphosphate. ATP + 1-Phosphatidyl-1D-myo-inositol 3-phosphate <=> ADP + 1-Phosphatidyl-1D-myo-inositol 3,5-bisphosphate (R05802, EC 2.7.1.150). Catalysed by 1-phosphatidylinositol-3-phosphate 5-kinase: PIKFYVE (104830537).
1-Phosphatidyl-1D-myo-inositol 3,5-bisphosphate => 1-Phosphatidyl-1D-myo-inositol 5-phosphate. 1-Phosphatidyl-1D-myo-inositol 3,5-bisphosphate + H2O <=> 1-Phosphatidyl-1D-myo-inositol 5-phosphate + Orthophosphate (R10928, EC 3.1.3.95). Catalysed by myotubularin: MTM1; myotubularin-related protein 1/2: MTMR1 (104832647), MTMR2 (104838462); myotubularin-related protein 3/4: MTMR3 (104829217), MTMR4 (104843153); myotubularin-related protein 6/7/8: MTMR8 (104832728), MTMR7 (104833425), MTMR6 (104834958); myotubularin-related protein 14: MTMR14 (104835529).
1-Phosphatidyl-1D-myo-inositol 5-phosphate => 1-Phosphatidyl-D-myo-inositol 4,5-bisphosphate. ATP + 1-Phosphatidyl-1D-myo-inositol 5-phosphate <=> ADP + 1-Phosphatidyl-D-myo-inositol 4,5-bisphosphate (R05803, EC 2.7.1.149). Catalysed by 1-phosphatidylinositol-5-phosphate 4-kinase: PIP4K2C (104835064), PIP4K2A (104839915), PIP4K2B (104842890).
1-Phosphatidyl-D-myo-inositol 4,5-bisphosphate => Phosphatidylinositol-3,4,5-trisphosphate. ATP + 1-Phosphatidyl-D-myo-inositol 4,5-bisphosphate <=> ADP + Phosphatidylinositol-3,4,5-trisphosphate (R04545, EC 2.7.1.153). Catalysed by phosphatidylinositol-4,5-bisphosphate 3-kinase catalytic subunit alpha/beta/delta: PIK3CB (104832206), PIK3CA (104835107), PIK3CD (104837915); phosphatidylinositol-4,5-bisphosphate 3-kinase catalytic subunit gamma: PIK3CG (104840150).
Phosphatidylinositol-3,4,5-trisphosphate => 1-Phosphatidyl-1D-myo-inositol 3,4-bisphosphate. Phosphatidylinositol-3,4,5-trisphosphate + H2O <=> 1-Phosphatidyl-1D-myo-inositol 3,4-bisphosphate + Orthophosphate (R09827, EC 3.1.3.36, 3.1.3.86). Catalysed by inositol polyphosphate 5-phosphatase INPP5B/F: OCRL, INPP5B; phosphatidylinositol-3,4,5-trisphosphate 5-phosphatase 1: INPP5D (104832166); phosphatidylinositol-3,4,5-trisphosphate 5-phosphatase 2: 104834863, INPPL1 (104837562); inositol polyphosphate 5-phosphatase INPP5E: INPP5E; synaptojanin: SYNJ2, SYNJ1.
1-Phosphatidyl-1D-myo-inositol 3,5-bisphosphate => 1-Phosphatidyl-1D-myo-inositol 3-phosphate. 1-Phosphatidyl-1D-myo-inositol 3,5-bisphosphate + H2O <=> 1-Phosphatidyl-1D-myo-inositol 3-phosphate + Orthophosphate (R12124, EC 3.1.3.-). Catalysed by phosphatidylinositol 3,5-bisphosphate 5-phosphatase: FIG4 (104828157).
1-Phosphatidyl-1D-myo-inositol 4-phosphate => 1-Phosphatidyl-D-myo-inositol. 1-Phosphatidyl-1D-myo-inositol 4-phosphate + H2O <=> 1-Phosphatidyl-D-myo-inositol + Orthophosphate (R11680, EC 3.1.3.-). Catalysed by phosphatidylinositol 4-phosphatase: SACM1L (104828403).
D-myo-Inositol 1,4,5-trisphosphate => 1D-myo-Inositol 1,4-bisphosphate. D-myo-Inositol 1,4,5-trisphosphate + H2O <=> 1D-myo-Inositol 1,4-bisphosphate + Orthophosphate (R03394, EC 3.1.3.56). Catalysed by inositol polyphosphate 5-phosphatase INPP5A: INPP5A; inositol polyphosphate 5-phosphatase INPP5J/K: INPP5J, INPP5K.
1D-myo-Inositol 1,4-bisphosphate => myo-Inositol 4-phosphate. 1D-myo-Inositol 1,4-bisphosphate + H2O <=> myo-Inositol 4-phosphate + Orthophosphate (R03393, EC 3.1.3.57). Catalysed by inositol polyphosphate 1-phosphatase: INPP1.
myo-Inositol 4-phosphate => myo-Inositol. myo-Inositol 4-phosphate + H2O <=> myo-Inositol + Orthophosphate (R01186, EC 3.1.3.25). Catalysed by myo-inositol-1(or 4)-monophosphatase: IMPA1, IMPA2.
D-myo-Inositol 1,4,5-trisphosphate => 1D-myo-Inositol 1,4,5,6-tetrakisphosphate. ATP + D-myo-Inositol 1,4,5-trisphosphate <=> ADP + 1D-myo-Inositol 1,4,5,6-tetrakisphosphate (R05800, EC 2.7.1.151). Catalysed by inositol-polyphosphate multikinase: IPMK.
1D-myo-Inositol 1,4,5,6-tetrakisphosphate => 1D-myo-Inositol 1,3,4,5,6-pentakisphosphate. ATP + 1D-myo-Inositol 1,4,5,6-tetrakisphosphate <=> ADP + 1D-myo-Inositol 1,3,4,5,6-pentakisphosphate (R05801, EC 2.7.1.151). Catalysed by inositol-polyphosphate multikinase: IPMK.
1D-myo-Inositol 1,3,4,5-tetrakisphosphate => D-myo-Inositol 1,4,5-trisphosphate. 1D-myo-Inositol 1,3,4,5-tetrakisphosphate + H2O <=> D-myo-Inositol 1,4,5-trisphosphate + Orthophosphate (R03434, EC 3.1.3.62). Catalysed by multiple inositol-polyphosphate phosphatase / 2,3-bisphosphoglycerate 3-phosphatase: MINPP1 (104830801).
1D-myo-Inositol 1,3,4-trisphosphate => 1D-myo-Inositol 1,3,4,5-tetrakisphosphate. ATP + 1D-myo-Inositol 1,3,4-trisphosphate <=> ADP + 1D-myo-Inositol 1,3,4,5-tetrakisphosphate (R03428, EC 2.7.1.159). Catalysed by inositol-1,3,4-trisphosphate 5/6-kinase / inositol-tetrakisphosphate 1-kinase: ITPK1.
Phytic acid => 1-Diphosinositol pentakisphosphate. ATP + Phytic acid <=> ADP + 1-Diphosinositol pentakisphosphate (R05799, EC 2.7.4.24). Catalysed by inositol-hexakisphosphate/diphosphoinositol-pentakisphosphate 1-kinase: PPIP5K2 (104830256), PPIP5K1 (104834659).
1-Diphosinositol pentakisphosphate => 1D-myo-Inositol 1,5-bis(diphosphate) 2,3,4,6-tetrakisphosphate. ATP + 1-Diphosinositol pentakisphosphate <=> ADP + 1D-myo-Inositol 1,5-bis(diphosphate) 2,3,4,6-tetrakisphosphate (R10548, EC 2.7.4.21). Catalysed by inositol-hexakisphosphate 5-kinase: IP6K1 (104828098), IP6K2 (104834630), IP6K3 (104842379).
Phytic acid => 5-PP-InsP5. ATP + Phytic acid <=> ADP + 5-PP-InsP5 (R09087, EC 2.7.4.21). Catalysed by inositol-hexakisphosphate 5-kinase: IP6K1, IP6K2, IP6K3.
5-PP-InsP5 => 1D-myo-Inositol 1,5-bis(diphosphate) 2,3,4,6-tetrakisphosphate. ATP + 5-PP-InsP5 <=> ADP + 1D-myo-Inositol 1,5-bis(diphosphate) 2,3,4,6-tetrakisphosphate (R08964, EC 2.7.4.24). Catalysed by inositol-hexakisphosphate/diphosphoinositol-pentakisphosphate 1-kinase: PPIP5K2, PPIP5K1.
D-myo-Inositol 1,3-bisphosphate => Inositol 1-phosphate. D-myo-Inositol 1,3-bisphosphate + H2O <=> Inositol 1-phosphate + Orthophosphate (R03330, EC 3.1.3.64). Catalysed by myotubularin: MTM1.
1D-myo-Inositol 3,4,5,6-tetrakisphosphate <=> 1D-myo-Inositol 1,3,4,5,6-pentakisphosphate. ATP + 1D-myo-Inositol 3,4,5,6-tetrakisphosphate <=> ADP + 1D-myo-Inositol 1,3,4,5,6-pentakisphosphate (R03479, EC 2.7.1.134). Catalysed by inositol-1,3,4-trisphosphate 5/6-kinase / inositol-tetrakisphosphate 1-kinase: ITPK1.
D-Glucose 6-phosphate <=> 1D-myo-Inositol 3-phosphate (R07324, EC 5.5.1.4). Catalysed by myo-inositol-1-phosphate synthase: ISYNA1 (104829203).

## Modules complete in this genome
Inositol phosphate metabolism, PI=> PIP2 => Ins(1,4,5)P3 => Ins(1,3,4,5)P4 (M00130)
Inositol phosphate metabolism, Ins(1,3,4,5)P4 => Ins(1,3,4)P3 => myo-inositol (M00131)
Inositol phosphate metabolism, Ins(1,3,4)P3 => phytate (M00132)
